8-O-methylated benzoxazinoid glucoside biosynthesis

Organism: Zea mays
Source: CornCyc table of 20230103 (computationally predicted pathway/genome database)

Identifier: PWY-8076
Pathway class: Toxin Biosynthesis
Linked pathways: DIMBOA-β-D-glucoside -> DIMBOA-glucoside biosynthesis
Expected taxonomic range: Poaceae

Steps:
1. DIMBOA-β-D-glucoside + 2-oxoglutarate + dioxygen => TRIMBOA-β-D-glucoside + succinate + CO2 (EC 1.14.11.M27; RXN-20783)
   enzyme: DIMBOA-β-D-glucoside oxygenase, encoded by Bx13
2. S-adenosyl-L-methionine + TRIMBOA-β-D-glucoside => S-adenosyl-L-homocysteine + DIM2BOA-β-D-glucoside + H+ (EC 2.1.1.M64; RXN-20781)
   enzyme: TRIMBOA-glucoside 7-O-methyltransferase, encoded by Bx7
3. S-adenosyl-L-methionine + DIM2BOA-β-D-glucoside => S-adenosyl-L-homocysteine + HDM2BOA-glucoside + H+ (EC 2.1.1.M65; RXN-20782)
   enzyme: DIM2BOA-glucoside O-methyltransferase, encoded by Bx14

Genes (3): Bx13, Bx7, Bx14
